Rab18
Organism: Mus musculus (translated from human by orthology)
Identifier: A0A3Q4EI12

Regulation collected from pathway and interaction resources:
1. Creb1 (Cyclic AMP-responsive element-binding protein 1) induces transcription of Rab18 [ExTRI, NTNU.Curated; PMID 23471881]
2. E2f4 (Transcription factor E2F4) regulates transcription of Rab18 [HTRIdb; PMID 17531812]
3. Foxp3 (Forkhead box protein P3) regulates transcription of Rab18 [HTRIdb; PMID 20554955]
4. Binding partners, no direction known: Pde6d [HPRD, SPIKE; PMID 16169070]; Tom1l1 [HPRD, SPIKE; PMID 16169070]